Pathway: RNA polymerase - Thermodesulfovibrio obliviosus
KEGG pathway tob03020
Organism: Thermodesulfovibrio obliviosus (Prokaryotes > Bacteria > Nitrospirota > Thermodesulfovibrio)
Genes are placed on KEGG's reference pathway by orthology. The organism may not use every step.
Only part of this genome's gene assignments is listed here.
Class: Genetic Information Processing > Transcription

Genes
- rpoB (V4D31_07305): DNA-directed RNA polymerase subunit beta [K03043; EC 2.7.7.6]
- rpoC (V4D31_07300): DNA-directed RNA polymerase subunit beta' [K03046; EC 2.7.7.6]
- rpoZ (V4D31_06590): DNA-directed RNA polymerase subunit omega [K03060; EC 2.7.7.6]
